3-deoxy-D-manno-octulosonate biosynthesis in Marinobacter nanhaiticus D15-8W

Class: Carbohydrate biosynthesis. Proteins placed by automatic annotation (unreviewed entries).

Sub-pathway: 3-deoxy-D-manno-octulosonate from D-ribulose 5-phosphate
Step 2 of 3: 3-deoxy-8-phosphooctulonate synthase (EC 2.5.1.55). Genes: kdsA (J057_23865, N6VW75)
  D-arabinose 5-phosphate + phosphoenolpyruvate + H2O = 3-deoxy-alpha-D-manno-2-octulosonate-8-phosphate + phosphate [RHEA:14053]
